# Atrazine degradation - Acidiferrobacter sp. SPIII_3
KEGG pathway acii00791
Organism: Acidiferrobacter sp. SPIII_3 (Prokaryotes > Bacteria > other Gammaproteobacteria > Acidiferrobacter)
The steps and any description are KEGG's general ones. This genome's genes are matched to them by orthology.
Class: Metabolism > Xenobiotics biodegradation and metabolism

[Reactions]
* Urea => CO2. Urea + H2O <=> CO2 + 2 Ammonia (R00131, EC 3.5.1.5). Catalysed by urease subunit alpha: ureC (C4901_16200); urease subunit beta: C4901_16205; urease subunit gamma: C4901_16210.
* Urea => Urea-1-carboxylate. ATP + Urea + HCO3- <=> ADP + Orthophosphate + Urea-1-carboxylate (R00774, EC 6.3.4.6). Catalysed by urea/guanidine carboxylase: C4901_07260.
* Urea-1-carboxylate => CO2. Urea-1-carboxylate + H2O <=> 2 CO2 + 2 Ammonia (R00005, EC 3.5.1.54). Catalysed by allophanate hydrolase: atzF (C4901_07815).
* Urea => HCO3-. Urea + 2 H2O <=> HCO3- + 2 Ammonia (R13420, EC 3.5.1.5). Catalysed by urease subunit alpha: ureC; urease subunit beta: C4901_16205; urease subunit gamma: C4901_16210.
* Cyanuric acid => 1-Carboxybiuret. Cyanuric acid + H2O <=> 1-Carboxybiuret (R12332, EC 3.5.2.15). Catalysed by cyanuric acid amidohydrolase: C4901_13330.
* Biuret => Urea-1-carboxylate. Biuret + H2O <=> Urea-1-carboxylate + Ammonia (R05563, EC 3.5.1.84). Catalysed by biuret amidohydrolase: C4901_13360.
* ATP + Guanidine + HCO3- <=> ADP + Orthophosphate + Carboxyguanidine (R13626, EC 6.3.4.26). Catalysed by urea/guanidine carboxylase: C4901_07260.
* Carboxyguanidine + H2O <=> Urea-1-carboxylate + Ammonia (R13628, EC 3.5.1.140). Catalysed by carboxyguanidine deiminase: C4901_07250; carboxyguanidine deiminase: C4901_07255.
